L-threonine degradation via oxydo-reductase pathway in Formosimonas limnophila

Class: Amino-acid degradation. Proteins placed by automatic annotation (unreviewed entries).

Sub-pathway: glycine from L-threonine
Step 1 of 2: L-threonine 3-dehydrogenase (EC 1.1.1.103). Genes: tdh (GCM10009007_14200, A0A8J3CHU6)
  L-threonine + NAD(+) = (2S)-2-amino-3-oxobutanoate + NADH + H(+) [RHEA:13161]
Step 2 of 2: glycine C-acetyltransferase (EC 2.3.1.29). Genes: kbl (GCM10009007_14190, A0A8J3CHJ1)
  glycine + acetyl-CoA = (2S)-2-amino-3-oxobutanoate + CoA [RHEA:20736]
